A KEGG organism pathway
Organism: Roseitalea porphyridii (Prokaryotes > Bacteria > Alphaproteobacteria > Roseitalea)
Derived from the reference map by orthology, which does not show that the pathway is active here.

Genes
E0E05_07660: flagellar hook-basal body protein FliE [K02408]
fliF (E0E05_07710): flagellar M-ring protein FliF [K02409]
fliG (E0E05_07610): flagellar motor switch protein FliG [K02410]
E0E05_07640: FliI/YscN family ATPase [K02412; EC 7.4.2.8]
E0E05_07690: flagellar basal body-associated FliL family protein [K02415]
E0E05_07615: flagellar motor switch protein FliN [K02417]
fliP (E0E05_07695): flagellar biosynthesis protein FliP [K02419]
fliQ (E0E05_07770): flagellar export apparatus protein FliQ [K02420]
fliR (E0E05_07780): flagellar type III secretion system protein FliR [K02421]
flhA (E0E05_07775): flagellar biosynthesis protein FlhA [K02400]
E0E05_07605: flagellar biosynthesis protein FlhB [K02401]
flgA (E0E05_07670): flagellar basal body P-ring formation protein FlgA [K02386]
flgB (E0E05_07650): flagellar basal body rod protein FlgB [K02387]
flgC (E0E05_07655): flagellar basal body rod protein FlgC [K02388]
flgD (E0E05_07765): flagellar hook assembly protein FlgD [K02389]
E0E05_07740: flagellar hook protein FlgE [K02390]
flgF (E0E05_07635): flagellar basal-body rod protein FlgF [K02391]
flgG (E0E05_07665): flagellar basal-body rod protein FlgG [K02392]
E0E05_07685: flagellar basal body L-ring protein FlgH [K02393]
E0E05_07675: flagellar basal body P-ring protein FlgI [K02394]
flgK (E0E05_07745): flagellar hook-associated protein FlgK [K02396]
E0E05_07750: flagellar hook-associated family protein [K02397]
E0E05_07700: flagellin [K02406]
E0E05_07705: flagellin [K02406]
motA (E0E05_07625): flagellar motor stator protein MotA [K02556]
E0E05_14585: peptidoglycan -binding protein [K02557]
E0E05_07720: MotB family protein [K02557]
E0E05_07725: hypothetical protein [K10564]
E0E05_07730: flagellar hook-length control protein FliK [K10565]
rpoD (E0E05_05100): RNA polymerase sigma factor RpoD [K03086]
rpoN (E0E05_02970): RNA polymerase sigma-54 factor [K03092]

The pathway described above: Flagellar assembly - Roseitalea porphyridii
KEGG pathway rpod02040
Class: Cellular Processes > Cell motility
